Target: Tmem192
Organism: Rattus norvegicus (translated from human by orthology)
Evidence: text mining, prediction, high-throughput screens or automatic expansion of pathway diagrams; not curated as such by hand
Identifier: F1LLW0

Text-mined or predicted regulation:
1. Transcription factors without a cited paper, each regulates transcription of Tmem192: A0A8I5ZMQ8, Ets1, Fos, Foxa1, Hnf4a, Mitf, Tfap2c [PAZAR, DoRothEA confidence D]; Lef1 [ReMap, DoRothEA confidence D]